UMP biosynthesis via salvage pathway in Halomonas aestuarii

Class: Pyrimidine metabolism. Proteins placed by automatic annotation (unreviewed entries).

Sub-pathway: UMP from uracil
Step 1 of 1: uracil phosphoribosyltransferase (EC 2.4.2.9). Genes: upp (BOX17_14470, A0A1J0VJ48)
  UMP + diphosphate = 5-phospho-alpha-D-ribose 1-diphosphate + uracil [RHEA:13017]
